Pathway: Pantothenate and CoA biosynthesis - Paraburkholderia aromaticivorans
KEGG pathway parb00770
Organism: Paraburkholderia aromaticivorans (Prokaryotes > Bacteria > Betaproteobacteria > Paraburkholderia)
The steps and any description are KEGG's general ones. This genome's genes are matched to them by orthology.
Class: Metabolism > Metabolism of cofactors and vitamins

Pantothenate biosynthesis, valine/L-aspartate => pantothenate (module M00119, complete in this genome):
1) L-Valine <=> 3-Methyl-2-oxobutanoic acid. L-Valine + 2-Oxoglutarate <=> 3-Methyl-2-oxobutanoic acid + L-Glutamate (R01214, EC 2.6.1.42). Catalysed by branched-chain amino acid aminotransferase: CJU94_08565.
2) 3-Methyl-2-oxobutanoic acid => 2-Dehydropantoate. 5,10-Methylenetetrahydrofolate + 3-Methyl-2-oxobutanoic acid + H2O <=> Tetrahydrofolate + 2-Dehydropantoate (R01226, EC 2.1.2.11). Catalysed by 3-methyl-2-oxobutanoate hydroxymethyltransferase: panB (CJU94_02540).
3) 2-Dehydropantoate <=> (R)-Pantoate. (R)-Pantoate + NADP+ <=> 2-Dehydropantoate + NADPH + H+ (R02472, EC 1.1.1.169). Catalysed by 2-dehydropantoate 2-reductase: CJU94_23055, CJU94_25565, CJU94_32305.
4) New starting compound: L-Aspartate => beta-Alanine. L-Aspartate <=> beta-Alanine + CO2 (R00489, EC 4.1.1.11). Catalysed by aspartate 1-decarboxylase: CJU94_01235.
5) (R)-Pantoate + beta-Alanine => Pantothenate. ATP + (R)-Pantoate + beta-Alanine <=> AMP + Diphosphate + Pantothenate (R02473, EC 6.3.2.1). Catalysed by pantoate--beta-alanine ligase: CJU94_01230.

Coenzyme A biosynthesis, pantothenate => CoA (module M00120, complete in this genome):
1) Pantothenate => D-4'-Phosphopantothenate. ATP + Pantothenate <=> ADP + D-4'-Phosphopantothenate (R03018, EC 2.7.1.33). Catalysed by type III pantothenate kinase: CJU94_04115.
2) D-4'-Phosphopantothenate => (R)-4'-Phosphopantothenoyl-L-cysteine. CTP + D-4'-Phosphopantothenate + L-Cysteine <=> CMP + Diphosphate + (R)-4'-Phosphopantothenoyl-L-cysteine (R04231, EC 6.3.2.5). Catalysed by phosphopantothenoylcysteine decarboxylase / phosphopantothenate---cysteine ligase: coaBC (CJU94_09165).
3) (R)-4'-Phosphopantothenoyl-L-cysteine => Pantetheine 4'-phosphate. (R)-4'-Phosphopantothenoyl-L-cysteine <=> Pantetheine 4'-phosphate + CO2 (R03269, EC 4.1.1.36). Catalysed by phosphopantothenoylcysteine decarboxylase / phosphopantothenate---cysteine ligase: coaBC.
4) Pantetheine 4'-phosphate <=> Dephospho-CoA. ATP + Pantetheine 4'-phosphate <=> Diphosphate + Dephospho-CoA (R03035, EC 2.7.7.3). Catalysed by pantetheine-phosphate adenylyltransferase: CJU94_03385.
5) Dephospho-CoA => CoA. ATP + Dephospho-CoA <=> ADP + CoA (R00130, EC 2.7.1.24). Catalysed by dephospho-CoA kinase: CJU94_07690.

Pyrimidine degradation, uracil => beta-alanine, thymine => 3-aminoisobutanoate (module M00046, complete in this genome):
1) Uracil <=> 5,6-Dihydrouracil. 5,6-Dihydrouracil + NAD+ <=> Uracil + NADH + H+ (R00977, EC 1.3.1.1). Catalysed by dihydropyrimidine dehydrogenase (NAD+) subunit PreT: CJU94_11420; dihydropyrimidine dehydrogenase (NAD+) subunit PreA: CJU94_11425.
2) 5,6-Dihydrouracil => 3-Ureidopropionate. 5,6-Dihydrouracil + H2O <=> 3-Ureidopropionate (R02269, EC 3.5.2.2). Catalysed by dihydropyrimidinase: hydA (CJU94_11800), hydA (CJU94_33980), hydA (CJU94_11435).
3) 3-Ureidopropionate => beta-Alanine. 3-Ureidopropionate + H2O <=> beta-Alanine + CO2 + Ammonia (R00905, EC 3.5.1.6). Catalysed by beta-ureidopropionase / N-carbamoyl-L-amino-acid hydrolase: CJU94_30415, CJU94_26660, CJU94_11415.
4) New starting compound: Thymine => (R)-5,6-Dihydrothymine. (R)-5,6-Dihydrothymine + NAD+ <=> Thymine + NADH + H+ (R11026, EC 1.3.1.1). Catalysed by dihydropyrimidine dehydrogenase (NAD+) subunit PreT: CJU94_11420; dihydropyrimidine dehydrogenase (NAD+) subunit PreA: CJU94_11425.
5) (R)-5,6-Dihydrothymine => (R)-3-Ureidoisobutyrate. (R)-5,6-Dihydrothymine + H2O <=> (R)-3-Ureidoisobutyrate (R03055, EC 3.5.2.2). Catalysed by dihydropyrimidinase: hydA.
6) (R)-3-Ureidoisobutyrate => (R)-3-Amino-2-methylpropanoate. (R)-3-Ureidoisobutyrate + H2O <=> (R)-3-Amino-2-methylpropanoate + CO2 + Ammonia (R04666, EC 3.5.1.6). Catalysed by beta-ureidopropionase / N-carbamoyl-L-amino-acid hydrolase: CJU94_30415, CJU94_26660, CJU94_11415.

Further reactions:
- 3-Aminopropanal => beta-Alanine. 3-Aminopropanal + NAD+ + H2O <=> beta-Alanine + NADH + H+ (R00904, EC 1.2.1.3). Catalysed by aldehyde dehydrogenase (NAD+): CJU94_27445, CJU94_31770, CJU94_29890, CJU94_22200, CJU94_32020, CJU94_00800, CJU94_32300, CJU94_17490, CJU94_13770.
- CoA + Apo-[acyl-carrier protein] => Acyl-carrier protein + Adenosine 3',5'-bisphosphate. CoA + Apo-[acyl-carrier protein] <=> Adenosine 3',5'-bisphosphate + Acyl-carrier protein (R01625, EC 2.7.8.7, 2.7.8.-). Catalysed by holo-[acyl-carrier protein] synthase: CJU94_10465; 4'-phosphopantetheinyl transferase: CJU94_27335.
- Pyruvate => (S)-2-Acetolactate. (S)-2-Acetolactate + CO2 <=> 2 Pyruvate (R00226, EC 2.2.1.6). Catalysed by acetolactate synthase I/II/III large subunit: ilvB (CJU94_18620), CJU94_11860, CJU94_05775, CJU94_19095, ilvB (CJU94_01105), CJU94_28355, ilvB (CJU94_24695); acetolactate synthase I/III small subunit: CJU94_18615.
- (S)-2-Acetolactate => (R)-2,3-Dihydroxy-3-methylbutanoate. (R)-2,3-Dihydroxy-3-methylbutanoate + NADP+ <=> (S)-2-Acetolactate + NADPH + H+ (R04439, EC 1.1.1.86). Catalysed by ketol-acid reductoisomerase: CJU94_18610.
- (R)-2,3-Dihydroxy-3-methylbutanoate => 3-Methyl-2-oxobutanoic acid. (R)-2,3-Dihydroxy-3-methylbutanoate <=> 3-Methyl-2-oxobutanoic acid + H2O (R04441, EC 4.2.1.9). Catalysed by dihydroxy-acid dehydratase: CJU94_30650, ilvD (CJU94_01345), CJU94_25995.
- Pantetheine => Pantetheine 4'-phosphate. ATP + Pantetheine <=> ADP + Pantetheine 4'-phosphate (R02971, EC 2.7.1.33). Catalysed by type III pantothenate kinase: CJU94_04115.
- N-((R)-Pantothenoyl)-L-cysteine => (R)-4'-Phosphopantothenoyl-L-cysteine. ATP + N-((R)-Pantothenoyl)-L-cysteine <=> ADP + (R)-4'-Phosphopantothenoyl-L-cysteine (R04391, EC 2.7.1.33). Catalysed by type III pantothenate kinase: CJU94_04115.

Modules complete in this genome:
- Valine/isoleucine biosynthesis, pyruvate => valine / 2-oxobutanoate => isoleucine (M00019)
- Pyrimidine degradation, uracil => beta-alanine, thymine => 3-aminoisobutanoate (M00046)
- Pantothenate biosynthesis, valine/L-aspartate => pantothenate (M00119)
- Coenzyme A biosynthesis, pantothenate => CoA (M00120)
